Tetrahydrofolate biosynthesis in Necator americanus

Class: Cofactor biosynthesis. Proteins placed by automatic annotation (unreviewed entries).

Sub-pathway: 5,6,7,8-tetrahydrofolate from 7,8-dihydrofolate
Step 1 of 1: dihydrofolate reductase (EC 1.5.1.3). Genes: NECAME_08584 (W2TJF1)
  (6S)-5,6,7,8-tetrahydrofolate + NADP(+) = 7,8-dihydrofolate + NADPH + H(+) [RHEA:15009]
